A KEGG organism pathway
Organism: Brevibacillus humidisoli (Prokaryotes > Bacteria > Bacilli > Brevibacillus)
Genes are placed on KEGG's reference pathway by orthology. The organism may not use every step.

## Reactions
1D-myo-Inositol 3-phosphate => myo-Inositol. 1D-myo-Inositol 3-phosphate + H2O <=> myo-Inositol + Orthophosphate (R01187, EC 3.1.3.25). Catalysed by myo-inositol-1(or 4)-monophosphatase: LOK74_14875, LOK74_15140.
Inositol 1-phosphate => myo-Inositol. Inositol 1-phosphate + H2O <=> myo-Inositol + Orthophosphate (R01185, EC 3.1.3.25). Catalysed by myo-inositol-1(or 4)-monophosphatase: LOK74_14875, LOK74_15140.
2,4,6/3,5-Pentahydroxycyclohexanone <=> 3D-3,5/4-Trihydroxycyclohexane-1,2-dione. 2,4,6/3,5-Pentahydroxycyclohexanone <=> 3D-3,5/4-Trihydroxycyclohexane-1,2-dione + H2O (R02782, EC 4.2.1.44). Catalysed by inosose dehydratase: LOK74_08190, iolE (LOK74_09375).
3D-3,5/4-Trihydroxycyclohexane-1,2-dione => 5-Deoxy-D-glucuronate. 3D-3,5/4-Trihydroxycyclohexane-1,2-dione + H2O <=> 5-Deoxy-D-glucuronate (R08603, EC 3.7.1.22). Catalysed by 3D-(3,5/4)-trihydroxycyclohexane-1,2-dione acylhydrolase (decyclizing): iolD (LOK74_09380).
5-Deoxy-D-glucuronate <=> 2-Deoxy-5-keto-D-gluconic acid (R08503, EC 5.3.1.30). Catalysed by 5-deoxy-glucuronate isomerase: iolB (LOK74_09370).
2-Deoxy-5-keto-D-gluconic acid => 2-Deoxy-5-keto-D-gluconic acid 6-phosphate. 2-Deoxy-5-keto-D-gluconic acid + ATP <=> 2-Deoxy-5-keto-D-gluconic acid 6-phosphate + ADP (R05661, EC 2.7.1.92). Catalysed by 5-dehydro-2-deoxygluconokinase: iolC (LOK74_09365).
3-Oxopropanoate => Acetyl-CoA. 3-Oxopropanoate + CoA + NAD+ <=> Acetyl-CoA + CO2 + NADH + H+ (R00705, EC 1.2.1.18, 1.2.1.27). Catalysed by malonate-semialdehyde dehydrogenase (acetylating) / methylmalonate-semialdehyde dehydrogenase: LOK74_07360, LOK74_09360.
3-Oxopropanoate => Acetyl-CoA. 3-Oxopropanoate + CoA + NADP+ <=> Acetyl-CoA + CO2 + NADPH + H+ (R00706, EC 1.2.1.18). Catalysed by malonate-semialdehyde dehydrogenase (acetylating) / methylmalonate-semialdehyde dehydrogenase: LOK74_07360, LOK74_09360.
Glycerone phosphate => D-Glyceraldehyde 3-phosphate. D-Glyceraldehyde 3-phosphate <=> Glycerone phosphate (R01015, EC 5.3.1.1). Catalysed by triosephosphate isomerase (TIM): tpiA (LOK74_18140).
myo-Inositol 4-phosphate => myo-Inositol. myo-Inositol 4-phosphate + H2O <=> myo-Inositol + Orthophosphate (R01186, EC 3.1.3.25). Catalysed by myo-inositol-1(or 4)-monophosphatase: LOK74_14875, LOK74_15140.
D-Glucose 6-phosphate <=> 1D-myo-Inositol 3-phosphate (R07324, EC 5.5.1.4). Catalysed by myo-inositol-1-phosphate synthase: LOK74_08495.
1-Keto-D-chiro-inositol <=> 2,4,6/3,5-Pentahydroxycyclohexanone (R09952, EC 5.3.99.11). Catalysed by 2-keto-myo-inositol isomerase: LOK74_09385.
scyllo-Inositol <=> 2,4,6/3,5-Pentahydroxycyclohexanone. scyllo-Inositol + NAD+ <=> 2,4,6/3,5-Pentahydroxycyclohexanone + NADH + H+ (R09953, EC 1.1.1.370). Catalysed by scyllo-inositol 2-dehydrogenase (NAD+): LOK74_09405.

This pathway is Inositol phosphate metabolism - Brevibacillus humidisoli.
KEGG pathway bhui00562
Class: Metabolism > Carbohydrate metabolism
